RNA processing > pre-mRNA splicing > U1/U2/U4/U5-associated Sm accessory ribonucleoprotein complex > component Sm-D1
Dioscorea dumetorum, MapMan bin assignment (PLAZA 5.0)

Identifier: 16.2.2.2
Parent bin: RNA processing > pre-mRNA splicing > U1/U2/U4/U5-associated Sm accessory ribonucleoprotein complex

Genes assigned to this bin (2):
- DDU501G0082
- DDU576G0015
